One subsystem of Eremothecium_sinecaudum (Yeast-Species-GEMs, models), a genome-scale metabolic model of Eremothecium sinecaudum: 15 reactions and 63 genes.

1. ATP synthase, EC 3.6.3.14
   ADP [mitochondrion] + 3 H+ [cytoplasm] + phosphate [mitochondrion] → ATP [mitochondrion] + 2 H+ [mitochondrion] + H2O [mitochondrion]
   Genes: (AW171_mito5123 [A0A0X8HWX5_9SACH] and AW171_mito5112 [A0A0X8HWZ1_9SACH] and A0A109UWX7_9SACH and A0A109V098_9SACH and A0A120K2E5_9SACH and A0A109UX88_9SACH and A0A109UYA0_9SACH and A0A0X8HS03_9SACH and A0A0X8HV69_9SACH and A0A0X8HSV6_9SACH and A0A0X8HRK2_9SACH) or (AW171_mito5123 [A0A0X8HWX5_9SACH] and AW171_mito5112 [A0A0X8HWZ1_9SACH] and A0A109UWX7_9SACH and A0A109V098_9SACH and A0A120K2E5_9SACH and A0A109UX88_9SACH and A0A0X8HS03_9SACH and A0A0X8HV69_9SACH and A0A0X8HSV6_9SACH and A0A0X8HRK2_9SACH) or (AW171_mito5123 [A0A0X8HWX5_9SACH] and AW171_mito5112 [A0A0X8HWZ1_9SACH] and A0A109UWX7_9SACH and A0A109V098_9SACH and A0A120K2E5_9SACH and A0A109UX88_9SACH and A0A109UYA0_9SACH and A0A0X8HRX9_9SACH and A0A0X8HS03_9SACH and A0A0X8HR58_9SACH and A0A0X8HV69_9SACH and A0A0X8HWR6_9SACH and A0A0X8HSV6_9SACH and A0A0X8HRK2_9SACH)
   MetaNetX MNXR96136

2. ATPase, cytosolic, EC 3.6.1.5, 3.6.3.6
   ATP [cytoplasm] + H2O [cytoplasm] → ADP [cytoplasm] + H+ [extracellular] + phosphate [cytoplasm]
   Genes: A0A109UX40_9SACH
   MetaNetX MNXR96131

3. Heme O synthase, EC 2.5.1.-
   farnesyl diphosphate + ferroheme b + H2O → diphosphate + heme o  (mitochondrion)
   Genes: A0A0X8HTF9_9SACH
   KEGG R07411; MetaNetX MNXR100596

4. inorganic diphosphatase, EC 3.6.1.1
   diphosphate + H2O → H+ + 2 phosphate  (cytoplasm)
   Genes: A0A109UWD7_9SACH
   MetaNetX MNXR100808

5. inorganic diphosphatase, EC 3.6.1.1
   diphosphate + H2O → H+ + 2 phosphate  (mitochondrion)
   Genes: A0A109V035_9SACH
   MetaNetX MNXR100808

6. succinate dehydrogenase (ubiquinone-6), EC 1.3.5.1
   succinate + ubiquinone-6 ⇌ fumarate + ubiquinol-6  (mitochondrion)
   Genes: AW171_hschr2831 [A0A120K154_9SACH] and A0A0X8HWF2_9SACH and A0A0X8HT74_9SACH
   MetaNetX MNXR104627

7. V-ATPase, Golgi, EC 3.1.-.-, 3.6.3.14
   ATP [cytoplasm] + H+ [cytoplasm] + H2O [cytoplasm] → ADP [cytoplasm] + 2 H+ [Golgi] + phosphate [cytoplasm]
   Genes: (A0A109UWV1_9SACH and A0A109UZ17_9SACH and A0A0X8HSF3_9SACH and A0A109V0A1_9SACH and A0A0X8HVS0_9SACH and A0A109UX71_9SACH and A0A0X8HV48_9SACH and A0A120K0R6_9SACH and A0A0X8HTG5_9SACH and A0A0X8HU17_9SACH and A0A0X8HWU0_9SACH) or (A0A109UWV1_9SACH and A0A109UZ17_9SACH and A0A0X8HSF3_9SACH and A0A109V0A1_9SACH and A0A0X8HVS0_9SACH and A0A109UX71_9SACH and A0A0X8HV48_9SACH and A0A109UX70_9SACH and A0A0X8HTG5_9SACH and A0A0X8HU17_9SACH and A0A0X8HWU0_9SACH)
   MetaNetX MNXR96133

8. V-ATPase, vacuole, EC 3.1.-.-, 3.6.3.14
   ATP [cytoplasm] + H+ [cytoplasm] + H2O [cytoplasm] → ADP [cytoplasm] + 2 H+ [vacuole] + phosphate [cytoplasm]
   Genes: (A0A109UWV1_9SACH and A0A109UZ17_9SACH and A0A0X8HSF3_9SACH and A0A109V0A1_9SACH and A0A0X8HVS0_9SACH and A0A109UX71_9SACH and A0A0X8HV48_9SACH and A0A120K0R6_9SACH and A0A0X8HTG5_9SACH and A0A0X8HU17_9SACH and A0A0X8HWU0_9SACH) or (A0A109UWV1_9SACH and A0A109UZ17_9SACH and A0A0X8HSF3_9SACH and A0A109V0A1_9SACH and A0A0X8HVS0_9SACH and A0A109UX71_9SACH and A0A0X8HV48_9SACH and A0A109UX70_9SACH and A0A0X8HTG5_9SACH and A0A0X8HU17_9SACH and A0A0X8HWU0_9SACH)
   MetaNetX MNXR96133

9. acetyl-CoA ACP transacylase
   acetyl-CoA + ACP1 ⇌ acetyl-ACP + CoA  (mitochondrion)
   Genes: A0A0X8HQ43_9SACH
   KEGG R01624; MetaNetX MNXR95376

10. B-ketoacyl-ACP synthase (acetoacetyl-ACP), EC 2.3.1.41
   acetyl-ACP + carboxyacetyl-ACP + H+ → CO2 + ACP1 + acetoacetyl-ACP  (mitochondrion)
   Genes: A0A109UYR4_9SACH and A0A0X8HQ43_9SACH

11. malonyl-CoA-ACP transacylase, EC 2.3.1.39
   malonyl-CoA + ACP1 ⇌ carboxyacetyl-ACP + CoA  (mitochondrion)
   Genes: A0A0X8HQ43_9SACH and A0A120K1V4_9SACH
   KEGG R01626; MetaNetX MNXR101421

12. B-ketoacyl-ACP synthase (3-oxo-hexanoyl-ACP), EC 2.3.1.41
   carboxyacetyl-ACP + H+ + butanoyl-ACP → CO2 + ACP1 + 3-oxo-hexanoyl-ACP  (mitochondrion)
   Genes: A0A109UYR4_9SACH and A0A0X8HQ43_9SACH

13. B-ketoacyl-ACP synthase (3-oxo-octanoyl-ACP), EC 2.3.1.41
   carboxyacetyl-ACP + H+ + hexanoyl-ACP → CO2 + ACP1 + 3-oxo-octanoyl-ACP  (mitochondrion)
   Genes: A0A109UYR4_9SACH and A0A0X8HQ43_9SACH

14. ferrocytochrome-c:oxygen oxidoreductase, EC 1.9.3.1
   ferrocytochrome c [mitochondrion] + 1.266 H+ [mitochondrion] + 0.25 oxygen [mitochondrion] → ferricytochrome c [mitochondrion] + 0.633 H+ [cytoplasm] + 0.5 H2O [mitochondrion]
   Genes: (Eremothecium_sinecaudum@Seq_3139 and AW171_mito5128 [A0A0X8HX19_9SACH] and AW171_hschr84610 [A0A109UYE0_9SACH] and A0A0X8HR59_9SACH and A0A120K0N9_9SACH and A0A109UW89_9SACH and A0A0X8HW61_9SACH and A0A120K1W2_9SACH) or (Eremothecium_sinecaudum@Seq_3139 and AW171_mito5128 [A0A0X8HX19_9SACH] and A0A0X8HR59_9SACH and AW171_hschr53100 [A0A109UZD3_9SACH] and A0A0X8HUT2_9SACH and A0A109UXU8_9SACH and A0A109UWB3_9SACH and A0A0X8HTX2_9SACH and A0A0X8HR76_9SACH and A0A0X8HVQ3_9SACH and AW171_hschr63477 [A0A0X8HU58_9SACH]) or (Eremothecium_sinecaudum@Seq_3139 and AW171_mito5128 [A0A0X8HX19_9SACH] and A0A0X8HR59_9SACH and AW171_hschr53100 [A0A109UZD3_9SACH] and A0A0X8HUT2_9SACH and A0A109UXU8_9SACH and A0A109UWB3_9SACH and A0A0X8HUM1_9SACH and A0A0X8HR76_9SACH and A0A0X8HVQ3_9SACH and AW171_hschr63477 [A0A0X8HU58_9SACH]) or (Eremothecium_sinecaudum@Seq_3139 and AW171_mito5128 [A0A0X8HX19_9SACH] and A0A0X8HWG9_9SACH and A0A0X8HR59_9SACH and A0A120K0N9_9SACH and A0A109UW89_9SACH and A0A0X8HW61_9SACH and A0A120K1W2_9SACH) or (Eremothecium_sinecaudum@Seq_795 and AW171_mito5128 [A0A0X8HX19_9SACH] and AW171_hschr84610 [A0A109UYE0_9SACH] and A0A0X8HR59_9SACH and A0A120K0N9_9SACH and A0A109UW89_9SACH and A0A0X8HW61_9SACH and A0A120K1W2_9SACH) or (Eremothecium_sinecaudum@Seq_795 and AW171_mito5128 [A0A0X8HX19_9SACH] and A0A0X8HR59_9SACH and AW171_hschr53100 [A0A109UZD3_9SACH] and A0A0X8HUT2_9SACH and A0A109UXU8_9SACH and A0A109UWB3_9SACH and A0A0X8HTX2_9SACH and A0A0X8HR76_9SACH and A0A0X8HVQ3_9SACH and AW171_hschr63477 [A0A0X8HU58_9SACH]) or (Eremothecium_sinecaudum@Seq_795 and AW171_mito5128 [A0A0X8HX19_9SACH] and A0A0X8HR59_9SACH and AW171_hschr53100 [A0A109UZD3_9SACH] and A0A0X8HUT2_9SACH and A0A109UXU8_9SACH and A0A109UWB3_9SACH and A0A0X8HUM1_9SACH and A0A0X8HR76_9SACH and A0A0X8HVQ3_9SACH and AW171_hschr63477 [A0A0X8HU58_9SACH]) or (Eremothecium_sinecaudum@Seq_795 and AW171_mito5128 [A0A0X8HX19_9SACH] and A0A0X8HWG9_9SACH and A0A0X8HR59_9SACH and A0A120K0N9_9SACH and A0A109UW89_9SACH and A0A0X8HW61_9SACH and A0A120K1W2_9SACH)
   KEGG R00081; MetaNetX MNXR106380

15. ubiquinol:ferricytochrome c reductase, EC 1.10.2.2
   2 ferricytochrome c [mitochondrion] + 1.266 H+ [mitochondrion] + ubiquinol-6 [mitochondrion] → 2 ferrocytochrome c [mitochondrion] + 2.532 H+ [cytoplasm] + ubiquinone-6 [mitochondrion]
   Genes: AW171_mito5125 [A0A0X8HX59_9SACH] and A0A0X8HS47_9SACH and A0A109UY68_9SACH and A0A0X8HSE4_9SACH and AW171_hschr53100 [A0A109UZD3_9SACH] and A0A109V0G1_9SACH and A0A109V014_9SACH and A0A0X8HTN0_9SACH and A0A0X8HVW2_9SACH

Genes: A0A0X8HQ43_9SACH, AW171_mito5123, AW171_mito5112, A0A109UWX7_9SACH, A0A109V098_9SACH, A0A120K2E5_9SACH, A0A109UX88_9SACH, A0A109UYA0_9SACH, A0A0X8HS03_9SACH, A0A0X8HV69_9SACH, A0A0X8HSV6_9SACH, A0A0X8HRK2_9SACH, A0A0X8HRX9_9SACH, A0A0X8HR58_9SACH, A0A0X8HWR6_9SACH, A0A109UX40_9SACH, Eremothecium_sinecaudum@Seq_3139, AW171_mito5128, AW171_hschr84610, A0A0X8HR59_9SACH, A0A120K0N9_9SACH, A0A109UW89_9SACH, A0A0X8HW61_9SACH, A0A120K1W2_9SACH, AW171_hschr53100, A0A0X8HUT2_9SACH, A0A109UXU8_9SACH, A0A109UWB3_9SACH, A0A0X8HTX2_9SACH, A0A0X8HR76_9SACH, A0A0X8HVQ3_9SACH, AW171_hschr63477, A0A0X8HUM1_9SACH, A0A0X8HWG9_9SACH, Eremothecium_sinecaudum@Seq_795, AW171_mito5125, A0A0X8HS47_9SACH, A0A109UY68_9SACH, A0A0X8HSE4_9SACH, A0A109V0G1_9SACH, A0A109V014_9SACH, A0A0X8HTN0_9SACH, A0A0X8HVW2_9SACH, A0A0X8HTF9_9SACH, A0A109UWD7_9SACH, A0A109V035_9SACH, A0A120K1V4_9SACH, AW171_hschr2831, A0A0X8HWF2_9SACH, A0A0X8HT74_9SACH, A0A109UYR4_9SACH, A0A109UWV1_9SACH, A0A109UZ17_9SACH, A0A0X8HSF3_9SACH, A0A109V0A1_9SACH, A0A0X8HVS0_9SACH, A0A109UX71_9SACH, A0A0X8HV48_9SACH, A0A120K0R6_9SACH, A0A0X8HTG5_9SACH, A0A0X8HU17_9SACH, A0A0X8HWU0_9SACH, A0A109UX70_9SACH

Subsystem: Oxidative phosphorylation